Organism: Parasynechococcus marenigrum WH 8102. Proteins placed by automatic annotation (unreviewed entries).

Sub-pathway: coproporphyrinogen-III from 5-aminolevulinate
Step 1 of 4: porphobilinogen synthase (EC 4.2.1.24). Genes: hemB (SYNW1933, Q7U4Y0)
  2 5-aminolevulinate = porphobilinogen + 2 H2O + H(+) [RHEA:24064]

Sub-pathway: protoporphyrin-IX from protoporphyrinogen-IX
Step 1 of 1. Genes: SYNW1243 (Q7U6U3)
  protoporphyrinogen IX + 3 A = protoporphyrin IX + 3 AH2 [RHEA:62000]

Pathway: protoporphyrin-IX biosynthesis (porphyrin-containing compound metabolism) in Parasynechococcus marenigrum WH 8102.
